Organism: Triticum turgidum
Source: MapMan bin assignment (PLAZA 5.0)

Genes assigned to this bin (37):
TRITD5Bv1G236800, TRITD3Av1G182020, TRITD1Av1G142080, TRITD3Bv1G140210, TRITD1Bv1G052150, TRITD3Bv1G283140, TRITD1Bv1G135020, TRITD6Bv1G090230, TRITD2Bv1G190770, TRITD4Av1G165310, TRITD5Bv1G006960, TRITD5Bv1G070350, TRITD4Av1G224400, TRITD2Av1G229210, TRITD5Av1G008780, TRITD1Bv1G219210, TRITD1Bv1G188010, TRITD3Av1G287500, TRITD3Av1G161720, TRITD1Bv1G090930, TRITD1Av1G039700, TRITD4Bv1G035750, TRITD1Av1G088880, TRITD1Av1G198360, TRITD5Av1G253110,
TRITD6Av1G153520, TRITD7Av1G196970, TRITD1Av1G221580, TRITD6Av1G215310, TRITD6Bv1G090290, TRITD4Bv1G202420, TRITD2Av1G278150, TRITD6Bv1G213860, TRITD7Bv1G148500, TRITD6Av1G085920, TRITD6Bv1G139730, TRITD3Bv1G161890

MapMan bin: RNA biosynthesis > transcriptional regulation > C2C2 transcription factor superfamily > GATA trancription factor families > transcription factor (A/B-GATA)
Identifier: 15.5.1.3.1
Parent bin: RNA biosynthesis > transcriptional regulation > C2C2 transcription factor superfamily > GATA trancription factor families
